Isopentenyl diphosphate biosynthesis via DXP pathway in Sporocytophaga myxococcoides

Class: Isoprenoid biosynthesis. Proteins placed by automatic annotation (unreviewed entries).

Sub-pathway: isopentenyl diphosphate from 1-deoxy-D-xylulose 5-phosphate
Step 1 of 6: 1-deoxy-D-xylulose-5-phosphate reductoisomerase (EC 1.1.1.267). Genes: dxr (MYP_12, A0A098L865)
  2-C-methyl-D-erythritol 4-phosphate + NADP(+) = 1-deoxy-D-xylulose 5-phosphate + NADPH + H(+) [RHEA:13717]
Step 2 of 6: 2-C-methyl-D-erythritol 4-phosphate cytidylyltransferase (EC 2.7.7.60). Genes: ispD (MYP_87, A0A098L8A0)
  2-C-methyl-D-erythritol 4-phosphate + CTP + H(+) = 4-CDP-2-C-methyl-D-erythritol + diphosphate [RHEA:13429]
Step 3 of 6: 4-(cytidine 5'-diphospho)-2-C-methyl-D-erythritol kinase (EC 2.7.1.148). Genes: ispE (MYP_1319, A0A098LAU8)
  4-CDP-2-C-methyl-D-erythritol + ATP = 4-CDP-2-C-methyl-D-erythritol 2-phosphate + ADP + H(+) [RHEA:18437]
Step 4 of 6: 2-C-methyl-D-erythritol 2,4-cyclodiphosphate synthase (EC 4.6.1.12). Genes: ispF (MYP_1243, A0A098LAR4)
  4-CDP-2-C-methyl-D-erythritol 2-phosphate = 2-C-methyl-D-erythritol 2,4-cyclic diphosphate + CMP [RHEA:23864]
Step 5 of 6: (E)-4-hydroxy-3-methylbut-2-enyl-diphosphate synthase (flavodoxin) (EC 1.17.7.3). Genes: ispG (MYP_4732, A0A098LMB2)
  (2E)-4-hydroxy-3-methylbut-2-enyl diphosphate + oxidized [flavodoxin] + H2O + 2 H(+) = 2-C-methyl-D-erythritol 2,4-cyclic diphosphate + reduced [flavodoxin] [RHEA:43604]
Step 6 of 6: 4-hydroxy-3-methylbut-2-enyl diphosphate reductase (EC 1.17.7.4). Genes: ispH (MYP_1196, A0A098LCQ8)
  dimethylallyl diphosphate + 2 oxidized [2Fe-2S]-[ferredoxin] + H2O = (2E)-4-hydroxy-3-methylbut-2-enyl diphosphate + 2 reduced [2Fe-2S]-[ferredoxin] + 2 H(+) [RHEA:24825]
  isopentenyl diphosphate + 2 oxidized [2Fe-2S]-[ferredoxin] + H2O = (2E)-4-hydroxy-3-methylbut-2-enyl diphosphate + 2 reduced [2Fe-2S]-[ferredoxin] + 2 H(+) [RHEA:24488]
